Organism: Amborella trichopoda
Source: MapMan bin assignment (PLAZA 5.0)

Genes assigned to this bin (2):
- ATR0618G446
- ATR0680G321

MapMan bin: Cell cycle organisation > DNA replication > elongation > DNA-tracking platform > sliding clamp protein (PCNA)
Identifier: 13.2.3.4.1
Parent bin: Cell cycle organisation > DNA replication > elongation > DNA-tracking platform
